Heparin biosynthesis in Muntiacus muntjak

Class: Glycan metabolism. Proteins placed by automatic annotation (unreviewed entries).

Member: heparosan-N-sulfate-glucuronate 5-epimerase (EC 5.1.3.17). Genes: FD754_018765 (A0A5N3UYH0)
  [heparosan-N-sulfate](n) = [heparan-N-sulfate](n) [RHEA:20197]
Member: [heparan sulfate]-glucosamine N-sulfotransferase (EC 2.8.2.8). Genes: FD754_008515 (A0A5N3WR64)
  alpha-D-glucosaminyl-[heparan sulfate](n) + 3'-phosphoadenylyl sulfate = N-sulfo-alpha-D-glucosaminyl-[heparan sulfate](n) + adenosine 3',5'-bisphosphate + 2 H(+) [RHEA:21980]
Other members. Genes: FD754_021830 (A0A5N3V6V3), FD754_014368 (A0A5N3VJT1)
